Threonine biosynthesis in Dokdonella koreensis DS-123

Genome GCF_001632775.1 (Gammaproteobacteria); 3 of 3 orthologous groups present.

- ThrB, Homoserine kinase (COG0083; EC 2.7.1.39): I596_RS11240 (WP_067647810.1, 314 aa)
  L-homoserine + ATP = O-phospho-L-homoserine + ADP + H(+)
- SrkA, Homoserine kinase (COG2334; EC 2.7.1.39): I596_RS00190 (WP_067642502.1, 320 aa)
  L-homoserine + ATP = O-phospho-L-homoserine + ADP + H(+)
- ThrC, Threonine synthase (COG0498; EC 4.2.3.1): I596_RS11235 (WP_067647808.1, 430 aa)
  O-phospho-L-homoserine + H2O = L-threonine + phosphate
